Clusters of the STRING functional association network
Organism: Oryctolagus cuniculus

Mixed, incl. Olfactory receptor subfamily 6C-like, and Vitamin A transport: LOC100342861, CCDC180, LOC100347786, LOC100355116, LOC100350791, OLFR622, LOC100343874, G1TZU1_RABIT, LOC100349895, LOC100344756, G1U5D2_RABIT, LOC100341495, OR10AG1, LOC100352112, ENSOCUP00000027247, LOC100344000, LOC100355911, LOC100354407, LOC100352364, LOC100340426, ENSOCUP00000044405
Mixed, incl. Olfactory receptor subfamily 6C-like, and Vitamin A transport: CCDC180, LOC100347786, LOC100350791, OLFR622, G1TZU1_RABIT, LOC100349895, LOC100344756, G1U5D2_RABIT, LOC100341495, LOC100352112, ENSOCUP00000027247, LOC100344000, LOC100354407, LOC100352364, LOC100340426, ENSOCUP00000044405
Mixed, incl. Olfactory receptor subfamily 6C-like, and Vitamin A transport: CCDC180, LOC100347786, LOC100350791, OLFR622, LOC100349895, LOC100344756, G1U5D2_RABIT, ENSOCUP00000027247, LOC100344000, LOC100340426, ENSOCUP00000044405
Mixed, incl. Vitamin A transport, and Glycosyl transferase family 54: CCDC180, LOC100347786, OLFR622, LOC100349895, LOC100344000, LOC100340426
Mixed, incl. Ly49-like, N-terminal, and Maestro heat-like repeat-containing protein: LOC100350791, LOC100344756, G1U5D2_RABIT, ENSOCUP00000027247, ENSOCUP00000044405
Mixed, incl. Ly49-like, N-terminal, and Membrane-spanning 4-domains subfamily A: LOC100340332, G1SSR9_RABIT, LOC100350829, LOC100358174, MS4A14
KHDRBS, Qua1 domain, and Filopodium assembly: KHDRBS3, FUBP3, KHDRBS1, KHDRBS2, ARHGEF4
Uncharacterized: LOC100357829, G1SKN1_RABIT, RNF214, LOC100337976, ENSOCUP00000049181
Mixed, incl. SMN complex, and Uncharacterised protein C9orf131: GEMIN2, CCN6, STRAP, G1T7N9_RABIT, GEMIN6, LOC100341643, TGS1, IVL, DDX43, MYCT1, G1TT42_RABIT, LOC100357801, GEMIN4, LOC100348318, POLR1D, GEMIN8, DDX20, LOC108177661, ENSOCUP00000034014, ENSOCUP00000034278, ENSOCUP00000038750, GEMIN5, LOC100344835
Mixed, incl. Serine-rich and transmembrane domain-containing protein, and TBD domain: OR51C1P, G1SSR1_RABIT, OR5C1, TBKBP1, SERTM2
SMN complex, and Uncharacterised protein C9orf131: GEMIN2, STRAP, GEMIN6, LOC100341643, TGS1, IVL, G1TT42_RABIT, GEMIN4, LOC100348318, POLR1D, GEMIN8, DDX20, ENSOCUP00000034014, ENSOCUP00000034278, ENSOCUP00000038750, GEMIN5
Mixed, incl. KH-like RNA-binding domain, and Protein of unknown function DUF4533: G1SGB1_RABIT, TEX49, LOC100347123, C19orf67, G1TCH5_RABIT, LOC100346888, G1TJ07_RABIT, SMCO3, SLC35G6, LOC100355598, UBALD1, IQCM, OR13D1, JAKMIP1, OR1J4, ATP6V1FNB, ENSOCUP00000028889, C8H12orf60, ENSOCUP00000035032, ENSOCUP00000037600, MDFIC2, LINC00083, ENSOCUP00000040571, LOC103344996, ENSOCUP00000042900, C11orf97, AKAIN1
Mixed, incl. KH-like RNA-binding domain, and Protein of unknown function DUF4533: G1SGB1_RABIT, TEX49, G1TCH5_RABIT, LOC100346888, G1TJ07_RABIT, SMCO3, LOC100355598, JAKMIP1, OR1J4, ATP6V1FNB, ENSOCUP00000028889, C8H12orf60, ENSOCUP00000037600, MDFIC2, ENSOCUP00000040571, LOC103344996, ENSOCUP00000042900, C11orf97, AKAIN1
Mixed, incl. Protein of unknown function DUF4533, and Janus kinase and microtubule-interacting protein: TEX49, SMCO3, LOC100355598, JAKMIP1, OR1J4, ATP6V1FNB, ENSOCUP00000028889, C8H12orf60, MDFIC2, LOC103344996, ENSOCUP00000042900, C11orf97, AKAIN1
Mixed, incl. MyoD family inhibitor, and MORN repeat: TEX49, ATP6V1FNB, ENSOCUP00000028889, MDFIC2, C11orf97
Protein of unknown function DUF4533, and Janus kinase and microtubule-interacting protein: SMCO3, LOC100355598, JAKMIP1, OR1J4, C8H12orf60, ENSOCUP00000042900
KH-like RNA-binding domain: G1SGB1_RABIT, G1TCH5_RABIT, LOC100346888, ENSOCUP00000037600, ENSOCUP00000040571
SMN complex: GEMIN2, STRAP, GEMIN6, LOC100341643, G1TT42_RABIT, GEMIN4, LOC100348318, GEMIN8, DDX20, ENSOCUP00000034014, GEMIN5
Mixed, incl. Proline-rich protein 29-like: C19orf67, SLC35G6, UBALD1, OR13D1, ENSOCUP00000035032
Mostly uncharacterized, incl. Coenzyme A biosynthesis, and Positive regulation of protein kinase A signaling: G1U046_RABIT, ENSOCUP00000033198, ENSOCUP00000036116, ENSOCUP00000036579, ENSOCUP00000038444, ENSOCUP00000038468, ENSOCUP00000038710, ENSOCUP00000040544, ENSOCUP00000040659, ENSOCUP00000043293, ENSOCUP00000048645
Mostly uncharacterized, incl. Coenzyme A biosynthesis: ENSOCUP00000033198, ENSOCUP00000036116, ENSOCUP00000036579, ENSOCUP00000038468, ENSOCUP00000038710, ENSOCUP00000043293
SMN complex: GEMIN2, GEMIN6, GEMIN4, GEMIN8, DDX20, GEMIN5
Mixed, incl. Regulation of calcium ion binding, and Negative regulation of cytoplasmic mRNA processing body assembly: G1T9X0_RABIT, G1U285_RABIT, NCBP2AS2, SMIM6, STRIT1, SMIM22, C15H4orf3, SMIM30, ENSOCUP00000046832, ENSOCUP00000047089, MRLN
Regulation of calcium ion binding: G1U285_RABIT, SMIM6, STRIT1, C15H4orf3, MRLN
Mixed, incl. Protein THEMIS, and TRAF-interacting protein with FHA domain-containing protein: TIFA, SIT1, SCAF4, ALPK1, THEMIS, ZCCHC17
Regulation of Glucokinase by Glucokinase Regulatory Protein, and Nuclear RNA export factor complex: NUP188, NUP93, NUP153, LOC100347674, LOC100342837, NUP88, NCOA5, LOC100339773, NUTF2, NUP133, NXT2, NUP107, AAAS, NUP210L, TPR, GLE1, NUP205, G1T574_RABIT, NUP210, NUP35, LOC100340535, NUP160, NUP43, LOC100343073, G1U0B8_RABIT, NXT1, NUP58, U3KPJ0_RABIT, AHCTF1, LOC103351963, ENSOCUP00000032071, NUP54, NUP42, NXF1, NDC1, RAE1, NUP85, LOC100355219, ENSOCUP00000043650, NUP98, NUP62, NUP50, NUP155
Regulation of Glucokinase by Glucokinase Regulatory Protein, and Nuclear RNA export factor: NUP188, NUP93, NUP153, LOC100347674, LOC100342837, NUP88, NCOA5, LOC100339773, NUP133, NUP107, AAAS, NUP210L, TPR, GLE1, NUP205, G1T574_RABIT, NUP210, NUP35, NUP160, NUP43, LOC100343073, G1U0B8_RABIT, NUP58, U3KPJ0_RABIT, AHCTF1, LOC103351963, ENSOCUP00000032071, NUP54, NUP42, NDC1, RAE1, NUP85, LOC100355219, ENSOCUP00000043650, NUP98, NUP62, NUP50, NUP155
Regulation of Glucokinase by Glucokinase Regulatory Protein: NUP188, NUP93, NUP153, NUP88, NCOA5, NUP133, NUP107, AAAS, NUP210L, TPR, GLE1, NUP205, G1T574_RABIT, NUP210, NUP35, NUP160, NUP43, LOC100343073, NUP58, U3KPJ0_RABIT, AHCTF1, ENSOCUP00000032071, NUP54, NUP42, NDC1, RAE1, NUP85, LOC100355219, ENSOCUP00000043650, NUP98, NUP62, NUP50, NUP155
Regulation of Glucokinase by Glucokinase Regulatory Protein: NUP188, NUP93, NUP153, NUP88, NUP133, NUP107, AAAS, NUP210L, TPR, GLE1, NUP205, NUP210, NUP35, NUP160, NUP43, NUP58, U3KPJ0_RABIT, AHCTF1, ENSOCUP00000032071, NUP54, NUP42, NDC1, RAE1, NUP85, NUP98, NUP62, NUP50, NUP155
Regulation of Glucokinase by Glucokinase Regulatory Protein: NUP188, NUP93, NUP153, NUP88, NUP133, NUP107, AAAS, TPR, NUP205, NUP35, NUP160, NUP43, NUP58, ENSOCUP00000032071, NUP54, NDC1, RAE1, NUP85, NUP98, NUP62, NUP50, NUP155
Regulation of Glucokinase by Glucokinase Regulatory Protein: NUP188, NUP93, NUP153, NUP88, NUP133, NUP107, NUP205, NUP35, NUP160, NUP43, NUP58, ENSOCUP00000032071, NUP54, NUP85, NUP62, NUP50, NUP155
Regulation of Glucokinase by Glucokinase Regulatory Protein: NUP188, NUP93, NUP88, NUP133, NUP107, NUP205, NUP35, NUP160, NUP43, ENSOCUP00000032071, NUP85, NUP155
Nuclear pore inner ring, and Nuclear pore complex: NUP188, NUP93, NUP205, NUP35, NUP155
Nuclear pore outer ring: NUP133, NUP107, NUP160, NUP43, NUP85
Nuclear transport factor 2, and Tap, RNA-binding: NUTF2, NXT2, LOC100340535, NXT1, NXF1
Nucleocytoplasmic carrier activity, and Cse1: NUP214, KPNA4, KPNA1, IPO4, IPO5, IPO11, CSE1L, ADGRD1, IPO13, IPO7, IPO9, KPNA5, TNPO2, SNUPN, TNPO3, RANBP17, XPOT, HIKESHI, TNPO1, KPNB1, KPNA6, RAN, RANBP1, LOC100357230, LOC103349074, RANBP6, IPO8, XPO7, XPO1, XPO6, RANBP3, KPNA3, ENSOCUP00000037105, RCC1, XPO5
Mixed, incl. Nucleocytoplasmic transport complex, and Ran GTPase: NUP214, KPNA4, KPNA1, CSE1L, ADGRD1, SNUPN, XPOT, KPNB1, KPNA6, RAN, RANBP1, LOC100357230, LOC103349074, XPO1, RANBP3, KPNA3, ENSOCUP00000037105, RCC1, XPO5
Exportin 1-like protein, and Ran GTPase: NUP214, SNUPN, XPOT, RAN, LOC100357230, XPO1, XPO5
NLS-dependent protein nuclear import complex: KPNA4, KPNA1, CSE1L, KPNB1, KPNA3
Importin-beta, N-terminal domain, and Ribosomal protein import into nucleus: IPO4, IPO5, IPO11, IPO13, IPO7, IPO9, TNPO2, TNPO3, TNPO1, RANBP6, IPO8, XPO6
